One subsystem of EMBL GEMs Proteocatella sphenisci DSM 23131, a genome-scale metabolic model of Proteocatella sphenisci DSM 23131: 4 reactions and 2 genes.
The model file names no subsystems; reactions are grouped by the subsystem or pathway that their identifiers have in BiGG, VMH, KEGG or MetaCyc, so a group may be only a fragment of its pathway.

- ATP + Deamino-NAD+ + L-Glutamine + H2O => AMP + L-Glutamate + H+ + NAD+ + Diphosphate in the cytosol. Nicotinate-mononucleotide adenylyltransferase (EC 6.3.5.1), encoded by WP_028828334.1.
- H2O + NMN => Phosphate + N Ribosylnicotinamide C11H15N2O5 in the cytosol. Nicotinamide ribonucleotide phosphohydrolase (EC 3.1.3.5), encoded by WP_028829555.1.
- ATP + Nicotinate D-ribonucleoside => ADP + H+ + Nicotinate D-ribonucleotide in the cytosol. Nicotinate D-ribonucleotide synthase (ATP) (EC 2.7.1.173), no gene assigned.
- H2O + Nicotinate D-ribonucleotide => Phosphate + Nicotinate D-ribonucleoside in the cytosol. 5'-nucleotidase (EC 3.1.3.5), encoded by WP_028829555.1.

Genes: WP_028828334.1, WP_028829555.1

Subsystem: NAD Metabolism